AGORA2 Bifidobacterium adolescentis ERR2230077: Ubiquinone and other terpenoid-quinone biosynthesis
Organism: Bifidobacterium adolescentis ERR2230077
19 reactions and 1 gene.

reaction | equation | compartment | EC | gene rule | PMID
CHRPL: Chorismate pyruvate lyase | chorismate -> 4-hydroxybenzoate + Pyruvate | cytosol | 4.1.3.40 | - | -
HBZOPT: Hydroxybenzoate octaprenyltransferase | 4-hydroxybenzoate + all-trans-Octaprenyl diphosphate -> 3-Octaprenyl-4-hydroxybenzoate + Diphosphate | cytosol | 2.5.1.39 | - | -
OPHBDC: Octaprenyl-hydroxybenzoate decarboxylase | 3-Octaprenyl-4-hydroxybenzoate + H+ -> 2-Octaprenylphenol + CO2 | cytosol | 4.1.1.- | - | -
OPHHX3: 2-Octaprenylphenol hydroxylase (anaerobic) | 2-Octaprenylphenol + 2 ATP + 3 H2O + NAD+ -> 2-Octaprenyl-6-hydroxyphenol + 2 ADP + 3 H+ + NADH + 2 phosphate | cytosol | - | - | -
OHPHM: 2-octaprenyl-6-hydroxyphenol methylase | 2-Octaprenyl-6-hydroxyphenol + S-Adenosyl-L-methionine -> 2-Octaprenyl-6-methoxyphenol + S-Adenosyl-L-homocysteine + H+ | cytosol | 2.1.1.222, 2.1.1.64 | - | -
OMPHHX3: 2-octaprenyl-6-methoxyphenol hydroxylase (anaerobic) | 2-Octaprenyl-6-methoxyphenol + 2 ATP + 3 H2O + NAD+ -> 2-Octaprenyl-6-methoxy-1,4-benzoquinol + 2 ADP + 3 H+ + NADH + 2 phosphate | cytosol | 1.14.13.- | - | -
OMBZLM: 2-Octaprenyl-6-methoxy-benzoquinol methylase | 2-Octaprenyl-6-methoxy-1,4-benzoquinol + S-Adenosyl-L-methionine -> 2-Octaprenyl-3-methyl-6-methoxy- 1,4-benzoquinol + S-Adenosyl-L-homocysteine + H+ | cytosol | 2.1.1.201 | - | -
OMMBLHX3: 2-Octaprenyl-3-methyl-6-methoxy-1,4-benzoquinol hydroxylase (anaerobic) | 2-Octaprenyl-3-methyl-6-methoxy- 1,4-benzoquinol + 2 ATP + 3 H2O + NAD+ -> 2-Octaprenyl-3-methyl-5-hydroxy-6-methoxy-1,4-benzoquinol + 2 ADP + 3 H+ + NADH + 2 phosphate | cytosol | 1.14.13.- | - | -
DMQMT: 3-Dimethylubiquinonol 3-methyltransferase | 2-Octaprenyl-3-methyl-5-hydroxy-6-methoxy-1,4-benzoquinol + S-Adenosyl-L-methionine -> S-Adenosyl-L-homocysteine + H+ + Ubiquinol-8 | cytosol | 2.1.1.64 | - | -
AMMQT7rev: S-adenosylmethione:2-demthylmenaquinone methyltransferase (menaquinone 7), reversed | S-Adenosyl-L-homocysteine + H+ + Menaquinone 7 -> 2-Demethylmenaquinone 7 + S-Adenosyl-L-methionine | cytosol | 2.1.1.163 | - | -
DHNAOT7: 1,4-dihydroxy-2-naphthoate polyprenyltransferase | 2-Demethylmenaquinone 7 + CO2 + NADH + Diphosphate -> 1,4-Dihydroxy-2-naphthoate + all-trans-Heptaprenyl diphosphate + NAD+ | cytosol | 2.5.1.74 | - | -
DHNAOT4: 1,4-dihydroxy-2-naphthoate octaprenyltransferase | 1,4-Dihydroxy-2-naphthoate + H+ + all-trans-Octaprenyl diphosphate -> 2-Demethylmenaquinol 8 + CO2 + Diphosphate | cytosol | 2.5.1.74 | - | -
AMMQLT8: S-adenosylmethione:2-demthylmenaquinole methyltransferase (menaquinone 8) | 2-Demethylmenaquinol 8 + S-Adenosyl-L-methionine -> S-Adenosyl-L-homocysteine + H+ + Menaquinol 8 | cytosol | 2.1.1.163 | - | -
2S6HCC: 2 succinyl 6 hydroxy 2 4 cyclohexadiene 1 carboxylate synthase | 2-Oxoglutarate + H+ + Isochorismate <-> 2-Succinyl-6-hydroxy-2,4-cyclohexadiene-1-carboxylate + CO2 + Pyruvate | cytosol | 4.2.99.20, 2.2.1.9 | - | -
SUCBZS: O-succinylbenzoate-CoA synthase | 2-Succinyl-6-hydroxy-2,4-cyclohexadiene-1-carboxylate -> H2O + o-Succinylbenzoate | cytosol | 4.2.1.- | - | -
SUCBZL: o-succinylbenzoate-CoA ligase | ATP + CoA + o-Succinylbenzoate -> AMP + Diphosphate + O-Succinylbenzoyl-CoA | cytosol | 6.2.1.26 | - | -
NPHS: naphthoate synthase | O-Succinylbenzoyl-CoA -> CoA + 1,4-Dihydroxy-2-naphthoate | cytosol | 4.1.3.36 | - | -
ICHORS: isochorismate synthase | chorismate <-> Isochorismate | cytosol | 5.4.99.6 | - | -
SEPHCHS: 2-succinyl-5-enolpyruvyl-6-hydroxy-3-cyclohexene-1-carboxylic-acid synthase | 2-Oxoglutarate + H+ + Isochorismate -> 2-Succinyl-5-enolpyruvyl-6-hydroxy-3-cyclohexene-1-carboxylate + CO2 | cytosol | 2.2.1.9 | ERR2230077.contigs.RAST.CDS.11 | -